Organism: Tenacibaculum piscium. Proteins placed by automatic annotation (unreviewed entries).

Sub-pathway: 5-aminolevulinate from L-glutamyl-tRNA(Glu)
Step 1 of 2: glutamyl-tRNA reductase (EC 1.2.1.70). Genes: hemA (TNO020_40185, A0A2H1YHH9)
  (S)-4-amino-5-oxopentanoate + tRNA(Glu) + NADP(+) = L-glutamyl-tRNA(Glu) + NADPH + H(+) [RHEA:12344]
Step 2 of 2: glutamate-1-semialdehyde 2,1-aminomutase (EC 5.4.3.8). Genes: hemL (TNO020_40182, A0A2H1YHL2)
  (S)-4-amino-5-oxopentanoate = 5-aminolevulinate [RHEA:14265]

Sub-pathway: coproporphyrinogen-III from 5-aminolevulinate
Step 1 of 4: porphobilinogen synthase (EC 4.2.1.24). Genes: hemB (TNO020_40183, A0A2H1YHH4)
  2 5-aminolevulinate = porphobilinogen + 2 H2O + H(+) [RHEA:24064]
Step 4 of 4: uroporphyrinogen decarboxylase (EC 4.1.1.37). Genes: hemE (TNO020_40181, A0A2H1YHH2)
  uroporphyrinogen III + 4 H(+) = coproporphyrinogen III + 4 CO2 [RHEA:19865]

Sub-pathway: protoporphyrinogen-IX from coproporphyrinogen-III (AdoMet route)
Step 1 of 1: coproporphyrinogen dehydrogenase (EC 1.3.98.3). Genes: TNO020_180231 (A0A2H1YFE4)
  coproporphyrinogen III + 2 S-adenosyl-L-methionine = protoporphyrinogen IX + 2 5'-deoxyadenosine + 2 L-methionine + 2 CO2 [RHEA:15425]

Sub-pathway: protoporphyrin-IX from protoporphyrinogen-IX
Step 1 of 1. Genes: TNO020_40189 (A0A2H1YHQ7)
  protoporphyrinogen IX + 3 A = protoporphyrin IX + 3 AH2 [RHEA:62000]

Pathway: protoporphyrin-IX biosynthesis (porphyrin-containing compound metabolism) in Tenacibaculum piscium.
